Organism: Solanum lycopersicum
Source: MapMan bin assignment (PLAZA 5.0)

Squalene synthase (4):
- Solyc10g054130.3
- Solyc10g079040.3
- SQS1 (squalene synthase)
- SQS4 (squalene synthase-like)

Squalene epoxidase (4):
- SQO1 (squalene monooxygenase)
- bc2.1
- BC2.1 (squalene monooxigenase 2)
- Solyc02g063527.1

Synthase (1):
- CAS1 (cycloartenol synthase)

MapMan bin: Secondary metabolism > terpenoids > cycloartenol biosynthesis
Identifier: 9.1.5
Parent bin: Secondary metabolism > terpenoids
Child terms with annotated genes: Secondary metabolism > terpenoids > cycloartenol biosynthesis > squalene synthase (4); Secondary metabolism > terpenoids > cycloartenol biosynthesis > squalene epoxidase (4); Secondary metabolism > terpenoids > cycloartenol biosynthesis > cycloartenol synthase (1)
